One subsystem of AGORA2 Parvibacter caecicola DSM 22242, a genome-scale metabolic model of Parvibacter caecicola DSM 22242, version 2.01: 89 reactions and 45 genes.
Reactions are grouped by the subsystem they have in other AGORA2 strains.

1. acetate transporter
   Acetate [extracellular] ⇌ Acetate [cytoplasm]

2. Adenosylcobalamin transport via ABC system
   Adenosylcobalamin [extracellular] + ATP [cytoplasm] + Water [cytoplasm] → Adenosylcobalamin [cytoplasm] + ADP [cytoplasm] + proton [cytoplasm] + hydrogenphosphate [cytoplasm]
   Genes: unknown gene and Parvibacter_caecicola_DSM_22242__.RAST.CDS.1129 and unknown gene

3. L-alanyl-L-aspartate transport via ABC system
   L-alanyl-L-aspartate [extracellular] + ATP [cytoplasm] + Water [cytoplasm] → ADP [cytoplasm] + L-alanyl-L-aspartate [cytoplasm] + proton [cytoplasm] + hydrogenphosphate [cytoplasm]
   Genes: Parvibacter_caecicola_DSM_22242__.RAST.CDS.1468

4. L-alanyl-L-glutamine transport via ABC system
   L-alanyl-L-glutamine [extracellular] + ATP [cytoplasm] + Water [cytoplasm] → ADP [cytoplasm] + L-alanyl-L-glutamine [cytoplasm] + proton [cytoplasm] + hydrogenphosphate [cytoplasm]
   Genes: Parvibacter_caecicola_DSM_22242__.RAST.CDS.1468

5. L-alanyl-L-glutamate transport via ABC system
   L-alanyl-L-glutamate [extracellular] + ATP [cytoplasm] + Water [cytoplasm] → ADP [cytoplasm] + L-alanyl-L-glutamate [cytoplasm] + proton [cytoplasm] + hydrogenphosphate [cytoplasm]
   Genes: Parvibacter_caecicola_DSM_22242__.RAST.CDS.1468

6. L-alanylglycine transport via ABC system
   L-alanylglycine [extracellular] + ATP [cytoplasm] + Water [cytoplasm] → ADP [cytoplasm] + L-alanylglycine [cytoplasm] + proton [cytoplasm] + hydrogenphosphate [cytoplasm]
   Genes: Parvibacter_caecicola_DSM_22242__.RAST.CDS.1468

7. L-alanyl-L-histidine transport via ABC system
   L-alanyl-L-histidine [extracellular] + ATP [cytoplasm] + Water [cytoplasm] → ADP [cytoplasm] + L-alanyl-L-histidine [cytoplasm] + proton [cytoplasm] + hydrogenphosphate [cytoplasm]
   Genes: Parvibacter_caecicola_DSM_22242__.RAST.CDS.1468

8. L-alanyl-L-leucine transport via ABC system
   L-alanyl-L-leucine [extracellular] + ATP [cytoplasm] + Water [cytoplasm] → ADP [cytoplasm] + L-alanyl-L-leucine [cytoplasm] + proton [cytoplasm] + hydrogenphosphate [cytoplasm]
   Genes: Parvibacter_caecicola_DSM_22242__.RAST.CDS.1468

9. L-alanyl-L-threonine transport via ABC system
   L-alanyl-L-threonine [extracellular] + ATP [cytoplasm] + Water [cytoplasm] → ADP [cytoplasm] + L-alanyl-L-threonine [cytoplasm] + proton [cytoplasm] + hydrogenphosphate [cytoplasm]
   Genes: Parvibacter_caecicola_DSM_22242__.RAST.CDS.1468

10. L-Alanine Reversible Transport via Proton Symport
   L-alanine [extracellular] + proton [extracellular] ⇌ L-alanine [cytoplasm] + proton [cytoplasm]

11. Allatoin transport in via proton symport
   Allantoin [extracellular] + proton [extracellular] ⇌ Allantoin [cytoplasm] + proton [cytoplasm]
   Genes: Parvibacter_caecicola_DSM_22242__.RAST.CDS.512

12. L arginine transport in via proton symport
   L-arginine [extracellular] + proton [extracellular] → L-arginine [cytoplasm] + proton [cytoplasm]

13. Y+Lat2 Utilized Transport
   L-arginine [extracellular] + Ornithine [cytoplasm] ⇌ L-arginine [cytoplasm] + Ornithine [extracellular]
   Genes: Parvibacter_caecicola_DSM_22242__.RAST.CDS.1918 or Parvibacter_caecicola_DSM_22242__.RAST.CDS.1307 or Parvibacter_caecicola_DSM_22242__.RAST.CDS.1777 or Parvibacter_caecicola_DSM_22242__.RAST.CDS.1297

14. Biotin transport via ABC system
   ATP [cytoplasm] + Biotin [extracellular] + Water [cytoplasm] → ADP [cytoplasm] + Biotin [cytoplasm] + proton [cytoplasm] + hydrogenphosphate [cytoplasm]
   Genes: Parvibacter_caecicola_DSM_22242__.RAST.CDS.1210

15. Calcium transport via proton antiport, irreversible
   calcium(2+) [extracellular] + proton [cytoplasm] → calcium(2+) [cytoplasm] + proton [extracellular]

16. Cob(1)alamin transport via ABC system, EC 3.6.3.33
   ATP [cytoplasm] + Cob(I)alamin [extracellular] + Water [cytoplasm] → ADP [cytoplasm] + Cob(I)alamin [cytoplasm] + proton [cytoplasm] + hydrogenphosphate [cytoplasm]
   Genes: unknown gene and Parvibacter_caecicola_DSM_22242__.RAST.CDS.1129 and unknown genes

17. Cob(II)alamin transport via ABC system
   ATP [cytoplasm] + Cob(II)alamin [extracellular] + Water [cytoplasm] → ADP [cytoplasm] + Cob(II)alamin [cytoplasm] + proton [cytoplasm] + hydrogenphosphate [cytoplasm]
   Genes: unknown gene and Parvibacter_caecicola_DSM_22242__.RAST.CDS.1129 and unknown gene

18. cadmium transport out via ABC system, EC 3.6.3.3, 3.6.3.46
   ATP [cytoplasm] + Cadmium [cytoplasm] + Water [cytoplasm] → ADP [cytoplasm] + Cadmium [extracellular] + proton [cytoplasm] + hydrogenphosphate [cytoplasm]
   Genes: Parvibacter_caecicola_DSM_22242__.RAST.CDS.1207 or Parvibacter_caecicola_DSM_22242__.RAST.CDS.491

19. L-cysteinylglycine transport via ABC system
   ATP [cytoplasm] + L-cysteinylglycine [extracellular] + Water [cytoplasm] → ADP [cytoplasm] + L-cysteinylglycine [cytoplasm] + proton [cytoplasm] + hydrogenphosphate [cytoplasm]
   Genes: Parvibacter_caecicola_DSM_22242__.RAST.CDS.1468

20. CO2 Transporter via Diffusion
   Carbon dioxide [extracellular] ⇌ Carbon dioxide [cytoplasm]

21. cobalt transport in/out via permease (no H+)
   Co2+ [cytoplasm] ⇌ Co2+ [extracellular]
   Genes: Parvibacter_caecicola_DSM_22242__.RAST.CDS.704

22. cytosine transport inout via proton symporter
   cytosine [extracellular] + proton [extracellular] ⇌ cytosine [cytoplasm] + proton [cytoplasm]
   Genes: Parvibacter_caecicola_DSM_22242__.RAST.CDS.512

23. M-diaminopimelic acid ABC transport
   meso-2,6-Diaminoheptanedioate [extracellular] + ATP [cytoplasm] + Water [cytoplasm] → meso-2,6-Diaminoheptanedioate [cytoplasm] + ADP [cytoplasm] + proton [cytoplasm] + hydrogenphosphate [cytoplasm]

24. iron (II) transport via ABC system
   ATP [cytoplasm] + Fe2+ [extracellular] + Water [cytoplasm] → ADP [cytoplasm] + Fe2+ [cytoplasm] + proton [cytoplasm] + hydrogenphosphate [cytoplasm]
   Genes: Parvibacter_caecicola_DSM_22242__.RAST.CDS.526

25. iron (III) transport via ABC system, EC 3.6.3.30
   ATP [cytoplasm] + Fe3+ [extracellular] + Water [cytoplasm] → ADP [cytoplasm] + Fe3+ [cytoplasm] + proton [cytoplasm] + hydrogenphosphate [cytoplasm]

26. Ferrichrome transport via ABC module
   ATP [cytoplasm] + Ferrichrome [extracellular] + Water [cytoplasm] → ADP [cytoplasm] + Ferrichrome [cytoplasm] + proton [cytoplasm] + hydrogenphosphate [cytoplasm]
   Genes: unknown gene and Parvibacter_caecicola_DSM_22242__.RAST.CDS.1364 and unknown genes

27. Folate Transport via Proton Symport
   Folate [extracellular] + proton [extracellular] ⇌ Folate [cytoplasm] + proton [cytoplasm]

28. formate transport in via proton symport
   Formate [extracellular] + proton [extracellular] ⇌ Formate [cytoplasm] + proton [cytoplasm]
   Genes: Parvibacter_caecicola_DSM_22242__.RAST.CDS.728 or Parvibacter_caecicola_DSM_22242__.RAST.CDS.1713

29. 4-aminobutyrate/glutamate antiport
   4-Aminobutanoate [cytoplasm] + L-glutamate [extracellular] ⇌ 4-Aminobutanoate [extracellular] + L-glutamate [cytoplasm]
   Genes: Parvibacter_caecicola_DSM_22242__.RAST.CDS.833

30. L-glutamate transport via proton symport, reversible
   L-glutamate [extracellular] + proton [extracellular] ⇌ L-glutamate [cytoplasm] + proton [cytoplasm]
   Genes: Parvibacter_caecicola_DSM_22242__.RAST.CDS.136

31. Glycyl-L-asparagine transport via ABC system
   ATP [cytoplasm] + Glycyl-L-asparagine [extracellular] + Water [cytoplasm] → ADP [cytoplasm] + Glycyl-L-asparagine [cytoplasm] + proton [cytoplasm] + hydrogenphosphate [cytoplasm]
   Genes: Parvibacter_caecicola_DSM_22242__.RAST.CDS.1468

32. Glycyl-L-aspartate transport via ABC system
   ATP [cytoplasm] + Glycyl-L-aspartate [extracellular] + Water [cytoplasm] → ADP [cytoplasm] + Glycyl-L-aspartate [cytoplasm] + proton [cytoplasm] + hydrogenphosphate [cytoplasm]
   Genes: Parvibacter_caecicola_DSM_22242__.RAST.CDS.1468

33. Gly-Cys ABC transporter
   ATP [cytoplasm] + Gly-Cys [extracellular] + Water [cytoplasm] → ADP [cytoplasm] + Gly-Cys [cytoplasm] + proton [cytoplasm] + hydrogenphosphate [cytoplasm]
   Genes: Parvibacter_caecicola_DSM_22242__.RAST.CDS.1468

34. Glycyl-L-glutamine transport via ABC system
   ATP [cytoplasm] + Glycyl-L-glutamine [extracellular] + Water [cytoplasm] → ADP [cytoplasm] + Glycyl-L-glutamine [cytoplasm] + proton [cytoplasm] + hydrogenphosphate [cytoplasm]
   Genes: Parvibacter_caecicola_DSM_22242__.RAST.CDS.1468

35. Glycyl-L-glutamate transport via ABC system
   ATP [cytoplasm] + Glycyl-L-glutamate [extracellular] + Water [cytoplasm] → ADP [cytoplasm] + Glycyl-L-glutamate [cytoplasm] + proton [cytoplasm] + hydrogenphosphate [cytoplasm]
   Genes: Parvibacter_caecicola_DSM_22242__.RAST.CDS.1468

36. Transport of Glycylleucine by the Apical Pept1 Amino Acid Transporters
   Glycylleucine [extracellular] + proton [extracellular] → Glycylleucine [cytoplasm] + proton [cytoplasm]
   Genes: Parvibacter_caecicola_DSM_22242__.RAST.CDS.1468

37. Glycyl-L-methionine transport via ABC system
   ATP [cytoplasm] + Glycyl-L-methionine [extracellular] + Water [cytoplasm] → ADP [cytoplasm] + Glycyl-L-methionine [cytoplasm] + proton [cytoplasm] + hydrogenphosphate [cytoplasm]
   Genes: Parvibacter_caecicola_DSM_22242__.RAST.CDS.1468

38. Glycyl-L-phenylalanine transport via ABC system
   ATP [cytoplasm] + Glycylphenylalanine [extracellular] + Water [cytoplasm] → ADP [cytoplasm] + Glycylphenylalanine [cytoplasm] + proton [cytoplasm] + hydrogenphosphate [cytoplasm]
   Genes: Parvibacter_caecicola_DSM_22242__.RAST.CDS.1468

39. Glycyl-L-proline transport via ABC system
   ATP [cytoplasm] + Glycylproline [extracellular] + Water [cytoplasm] → ADP [cytoplasm] + Glycylproline [cytoplasm] + proton [cytoplasm] + hydrogenphosphate [cytoplasm]
   Genes: Parvibacter_caecicola_DSM_22242__.RAST.CDS.1468

40. Glycyl-L-tyrosine transport via ABC system
   ATP [cytoplasm] + Glycyl-L-tyrosine [extracellular] + Water [cytoplasm] → ADP [cytoplasm] + Glycyl-L-tyrosine [cytoplasm] + proton [cytoplasm] + hydrogenphosphate [cytoplasm]
   Genes: Parvibacter_caecicola_DSM_22242__.RAST.CDS.1468

41. glycine reversible transport via sodium symport
   Glycine [extracellular] + Sodium [extracellular] ⇌ Glycine [cytoplasm] + Sodium [cytoplasm]
   Genes: Parvibacter_caecicola_DSM_22242__.RAST.CDS.1467

42. H2O Transport via Diffusion
   Water [extracellular] ⇌ Water [cytoplasm]

43. h2s transport (diffusion)
   Hydrogen sulfide [extracellular] ⇌ Hydrogen sulfide [cytoplasm]

44. Heme transport via ABC system, EC 3.6.3.41
   ATP [cytoplasm] + Water [cytoplasm] + Protoheme [extracellular] → ADP [cytoplasm] + proton [cytoplasm] + Protoheme [cytoplasm] + hydrogenphosphate [cytoplasm]

45. Mercury (Hg+2) ABC transporter
   ATP [cytoplasm] + Water [cytoplasm] + Hg2+ [cytoplasm] → ADP [cytoplasm] + proton [cytoplasm] + Hg2+ [extracellular] + hydrogenphosphate [cytoplasm]
   Genes: Parvibacter_caecicola_DSM_22242__.RAST.CDS.1207 or Parvibacter_caecicola_DSM_22242__.RAST.CDS.491

46. Hypoxanthine Transport
   Hypoxanthine [extracellular] ⇌ Hypoxanthine [cytoplasm]
   Genes: Parvibacter_caecicola_DSM_22242__.RAST.CDS.1584

47. L-isoleucine reversible transport via proton symport
   proton [extracellular] + L-isoleucine [extracellular] ⇌ proton [cytoplasm] + L-isoleucine [cytoplasm]
   Genes: Parvibacter_caecicola_DSM_22242__.RAST.CDS.1883

48. L-leucine reversible transport via proton symport
   proton [extracellular] + L-leucine [extracellular] ⇌ proton [cytoplasm] + L-leucine [cytoplasm]
   Genes: Parvibacter_caecicola_DSM_22242__.RAST.CDS.1883

49. L-methionyl-L-alanine transport via ABC system
   ATP [cytoplasm] + Water [cytoplasm] + L-methionyl-L-alanine [extracellular] → ADP [cytoplasm] + proton [cytoplasm] + L-methionyl-L-alanine [cytoplasm] + hydrogenphosphate [cytoplasm]
   Genes: Parvibacter_caecicola_DSM_22242__.RAST.CDS.1468

50. manganese transport in via proton symport
   proton [extracellular] + Mn2+ [extracellular] → proton [cytoplasm] + Mn2+ [cytoplasm]
   Genes: Parvibacter_caecicola_DSM_22242__.RAST.CDS.1050

51. Nicotinic acid transport by proton symport reversible
   proton [cytoplasm] + Nicotinate [cytoplasm] ⇌ proton [extracellular] + Nicotinate [extracellular]

52. Sodium Proton Antiporter (H:Na Is 1:1)
   proton [extracellular] + Sodium [cytoplasm] ⇌ proton [cytoplasm] + Sodium [extracellular]
   Genes: Parvibacter_caecicola_DSM_22242__.RAST.CDS.493 or Parvibacter_caecicola_DSM_22242__.RAST.CDS.173 or Parvibacter_caecicola_DSM_22242__.RAST.CDS.1915 or Parvibacter_caecicola_DSM_22242__.RAST.CDS.770 or Parvibacter_caecicola_DSM_22242__.RAST.CDS.1054 or ((Parvibacter_caecicola_DSM_22242__.RAST.CDS.173 or Parvibacter_caecicola_DSM_22242__.RAST.CDS.1915 or Parvibacter_caecicola_DSM_22242__.RAST.CDS.770 or Parvibacter_caecicola_DSM_22242__.RAST.CDS.1054) and unknown gene)

53. Transport of Ammonium ion, EC 3.2.1.18
   Ammonium [extracellular] ⇌ Ammonium [cytoplasm]

54. O2 transport in via diffusion
   O2 [extracellular] → O2 [cytoplasm]

55. Octadecanoate transport via proton symport
   proton [extracellular] + octadecanoate (n-C18:0) [extracellular] → proton [cytoplasm] + octadecanoate (n-C18:0) [cytoplasm]

56. Lead (Pb+2) ABC transporter
   ATP [cytoplasm] + Water [cytoplasm] + Lead [cytoplasm] → ADP [cytoplasm] + proton [cytoplasm] + Lead [extracellular] + hydrogenphosphate [cytoplasm]
   Genes: Parvibacter_caecicola_DSM_22242__.RAST.CDS.491 or Parvibacter_caecicola_DSM_22242__.RAST.CDS.1207

57. L-phenylalanine reversible transport via proton symport
   proton [extracellular] + L-phenylalanine [extracellular] ⇌ proton [cytoplasm] + L-phenylalanine [cytoplasm]

58. phosphate transport via ABC system, EC 3.6.3.27
   ATP [cytoplasm] + Water [cytoplasm] + hydrogenphosphate [extracellular] → ADP [cytoplasm] + proton [cytoplasm] + 2 hydrogenphosphate [cytoplasm]
   Genes: Parvibacter_caecicola_DSM_22242__.RAST.CDS.1350 and Parvibacter_caecicola_DSM_22242__.RAST.CDS.1351 and Parvibacter_caecicola_DSM_22242__.RAST.CDS.1352 and Parvibacter_caecicola_DSM_22242__.RAST.CDS.1353

59. PIt6b irreversible
   proton [extracellular] + hydrogenphosphate [extracellular] → proton [cytoplasm] + hydrogenphosphate [cytoplasm]
   Genes: Parvibacter_caecicola_DSM_22242__.RAST.CDS.1984 or Parvibacter_caecicola_DSM_22242__.RAST.CDS.471

60. PIt7ir
   3 Sodium [extracellular] + hydrogenphosphate [extracellular] → 3 Sodium [cytoplasm] + hydrogenphosphate [cytoplasm]
   Genes: Parvibacter_caecicola_DSM_22242__.RAST.CDS.1588

61. Pantothenate transport via ECF transporter
   ATP [cytoplasm] + Water [cytoplasm] + (R)-Pantothenate [extracellular] → ADP [cytoplasm] + proton [cytoplasm] + hydrogenphosphate [cytoplasm] + (R)-Pantothenate [cytoplasm]

62. Diphosphate export via proton symport
   proton [cytoplasm] + Diphosphate [cytoplasm] → proton [extracellular] + Diphosphate [extracellular]
   Genes: Parvibacter_caecicola_DSM_22242__.RAST.CDS.1984 or Parvibacter_caecicola_DSM_22242__.RAST.CDS.471

63. Transport of Proline via Pat4
   L-proline [extracellular] ⇌ L-proline [cytoplasm]
   Genes: Parvibacter_caecicola_DSM_22242__.RAST.CDS.2063

64. L proline transport in via proton symport
   proton [extracellular] + L-proline [extracellular] → proton [cytoplasm] + L-proline [cytoplasm]
   Genes: Parvibacter_caecicola_DSM_22242__.RAST.CDS.2063

65. Na+/Proline-L Symporter
   Sodium [extracellular] + L-proline [extracellular] → Sodium [cytoplasm] + L-proline [cytoplasm]
   Genes: Parvibacter_caecicola_DSM_22242__.RAST.CDS.1052 or Parvibacter_caecicola_DSM_22242__.RAST.CDS.1407

66. putrescine transport in via proton symport
   proton [extracellular] + Putrescine [extracellular] → proton [cytoplasm] + Putrescine [cytoplasm]

67. Ubiquinone-8 uptake via ABC transporter
   ATP [cytoplasm] + Water [cytoplasm] + Ubiquinone-8 [extracellular] → ADP [cytoplasm] + proton [cytoplasm] + hydrogenphosphate [cytoplasm] + Ubiquinone-8 [cytoplasm]

68. riboflavin transport in via proton symport reversible
   proton [extracellular] + Riboflavin [extracellular] ⇌ proton [cytoplasm] + Riboflavin [cytoplasm]
   Genes: Parvibacter_caecicola_DSM_22242__.RAST.CDS.416

69. L-serine reversible transport via proton symport
   proton [extracellular] + L-serine [extracellular] ⇌ proton [cytoplasm] + L-serine [cytoplasm]

70. Siroheme transport via ABC system
   ATP [cytoplasm] + Water [cytoplasm] + Siroheme [extracellular] → ADP [cytoplasm] + proton [cytoplasm] + hydrogenphosphate [cytoplasm] + Siroheme [cytoplasm]

71. sulfate transport in via proton symport
   proton [extracellular] + sulfate [extracellular] ⇌ proton [cytoplasm] + sulfate [cytoplasm]
   Genes: Parvibacter_caecicola_DSM_22242__.RAST.CDS.12

72. spermidine transport via ABC system, EC 3.6.3.31
   ATP [cytoplasm] + Water [cytoplasm] + Spermidine [extracellular] → ADP [cytoplasm] + proton [cytoplasm] + hydrogenphosphate [cytoplasm] + Spermidine [cytoplasm]

73. succinate transport via proton symport
   proton [extracellular] + Succinate [extracellular] ⇌ proton [cytoplasm] + Succinate [cytoplasm]

74. Thymidine Transport in via Proton Symport Reversible
   proton [extracellular] + Thymidine [extracellular] ⇌ proton [cytoplasm] + Thymidine [cytoplasm]

75. Thiamine Transport in via Proton Antiport
   proton [cytoplasm] + Thiamin [extracellular] ⇌ proton [extracellular] + Thiamin [cytoplasm]
   Genes: Parvibacter_caecicola_DSM_22242__.RAST.CDS.512

76. L-tryptophan reversible transport via proton symport
   proton [extracellular] + L-tryptophan [extracellular] ⇌ proton [cytoplasm] + L-tryptophan [cytoplasm]

77. L-tyrosine reversible transport via proton symport
   proton [extracellular] + L-tyrosine [extracellular] ⇌ proton [cytoplasm] + L-tyrosine [cytoplasm]

78. uracil transport in via proton symport reversible
   proton [extracellular] + uracil [extracellular] ⇌ proton [cytoplasm] + uracil [cytoplasm]
   Genes: Parvibacter_caecicola_DSM_22242__.RAST.CDS.512 or Parvibacter_caecicola_DSM_22242__.RAST.CDS.1213

79. L-valine reversible transport via proton symport
   proton [extracellular] + L-valine [extracellular] ⇌ proton [cytoplasm] + L-valine [cytoplasm]
   Genes: Parvibacter_caecicola_DSM_22242__.RAST.CDS.1883

80. Major Facilitator (Mfs) Tcdb:2.A.18.6.3
   L-glutamate [extracellular] + Sodium [extracellular] → L-glutamate [cytoplasm] + Sodium [cytoplasm]
   Genes: Parvibacter_caecicola_DSM_22242__.RAST.CDS.136

81. Major Facilitator(MFS) TCDB:2.A.1.14.6
   Chloride [extracellular] ⇌ Chloride [cytoplasm]

82. Copper transport via ABC system, EC 3.6.3.4
   ATP [cytoplasm] + Cu2+ [extracellular] + Water [cytoplasm] → ADP [cytoplasm] + Cu2+ [cytoplasm] + proton [cytoplasm] + hydrogenphosphate [cytoplasm]
   Genes: Parvibacter_caecicola_DSM_22242__.RAST.CDS.491 or Parvibacter_caecicola_DSM_22242__.RAST.CDS.1207

83. Copper export via ATPase, EC 3.6.3, 3.6.3.4
   ATP [cytoplasm] + Cu2+ [cytoplasm] + Water [cytoplasm] → ADP [cytoplasm] + Cu2+ [extracellular] + proton [cytoplasm] + hydrogenphosphate [cytoplasm]
   Genes: Parvibacter_caecicola_DSM_22242__.RAST.CDS.1207 or Parvibacter_caecicola_DSM_22242__.RAST.CDS.491

84. H+/K+ Gastric/Non-Gastric P-ATPase And ABC ATPase, EC 3.6.3.10, 3.6.3.12
   ATP [cytoplasm] + Water [cytoplasm] + potassium [extracellular] → ADP [cytoplasm] + proton [extracellular] + potassium [cytoplasm] + hydrogenphosphate [cytoplasm]
   Genes: Parvibacter_caecicola_DSM_22242__.RAST.CDS.1161 or Parvibacter_caecicola_DSM_22242__.RAST.CDS.1162 or Parvibacter_caecicola_DSM_22242__.RAST.CDS.1160

85. potassium transport via uniport reversible (facilitated diffusion)
   potassium [extracellular] ⇌ potassium [cytoplasm]

86. potassium proton antiporter irreversible
   proton [extracellular] + potassium [cytoplasm] → proton [cytoplasm] + potassium [extracellular]
   Genes: Parvibacter_caecicola_DSM_22242__.RAST.CDS.2035 or Parvibacter_caecicola_DSM_22242__.RAST.CDS.1047 or Parvibacter_caecicola_DSM_22242__.RAST.CDS.1048

87. Zinc transport out via antiport
   proton [extracellular] + potassium [extracellular] + Zinc [cytoplasm] ⇌ proton [cytoplasm] + potassium [cytoplasm] + Zinc [extracellular]

88. magnesium transport via ABC system, EC 3.6.3.2
   ATP [cytoplasm] + Water [cytoplasm] + magnesium [extracellular] → ADP [cytoplasm] + proton [cytoplasm] + magnesium [cytoplasm] + hydrogenphosphate [cytoplasm]

89. magnesium transport in/out via permease (no H+)
   magnesium [cytoplasm] ⇌ magnesium [extracellular]
   Genes: Parvibacter_caecicola_DSM_22242__.RAST.CDS.704

Genes: Parvibacter_caecicola_DSM_22242__.RAST.CDS.1129, Parvibacter_caecicola_DSM_22242__.RAST.CDS.1468, Parvibacter_caecicola_DSM_22242__.RAST.CDS.512, Parvibacter_caecicola_DSM_22242__.RAST.CDS.1210, Parvibacter_caecicola_DSM_22242__.RAST.CDS.1207, Parvibacter_caecicola_DSM_22242__.RAST.CDS.491, Parvibacter_caecicola_DSM_22242__.RAST.CDS.704, Parvibacter_caecicola_DSM_22242__.RAST.CDS.526, Parvibacter_caecicola_DSM_22242__.RAST.CDS.1364, Parvibacter_caecicola_DSM_22242__.RAST.CDS.728, Parvibacter_caecicola_DSM_22242__.RAST.CDS.1713, Parvibacter_caecicola_DSM_22242__.RAST.CDS.833, Parvibacter_caecicola_DSM_22242__.RAST.CDS.136, Parvibacter_caecicola_DSM_22242__.RAST.CDS.1467, Parvibacter_caecicola_DSM_22242__.RAST.CDS.1161, Parvibacter_caecicola_DSM_22242__.RAST.CDS.1162, Parvibacter_caecicola_DSM_22242__.RAST.CDS.1160, Parvibacter_caecicola_DSM_22242__.RAST.CDS.1584, Parvibacter_caecicola_DSM_22242__.RAST.CDS.1883, Parvibacter_caecicola_DSM_22242__.RAST.CDS.2035, Parvibacter_caecicola_DSM_22242__.RAST.CDS.1047, Parvibacter_caecicola_DSM_22242__.RAST.CDS.1048, Parvibacter_caecicola_DSM_22242__.RAST.CDS.1050, Parvibacter_caecicola_DSM_22242__.RAST.CDS.493, Parvibacter_caecicola_DSM_22242__.RAST.CDS.173, Parvibacter_caecicola_DSM_22242__.RAST.CDS.1915, Parvibacter_caecicola_DSM_22242__.RAST.CDS.770, Parvibacter_caecicola_DSM_22242__.RAST.CDS.1054, Parvibacter_caecicola_DSM_22242__.RAST.CDS.1350, Parvibacter_caecicola_DSM_22242__.RAST.CDS.1351, Parvibacter_caecicola_DSM_22242__.RAST.CDS.1352, Parvibacter_caecicola_DSM_22242__.RAST.CDS.1353, Parvibacter_caecicola_DSM_22242__.RAST.CDS.1984, Parvibacter_caecicola_DSM_22242__.RAST.CDS.471, Parvibacter_caecicola_DSM_22242__.RAST.CDS.1588, Parvibacter_caecicola_DSM_22242__.RAST.CDS.2063, Parvibacter_caecicola_DSM_22242__.RAST.CDS.1052, Parvibacter_caecicola_DSM_22242__.RAST.CDS.1407, Parvibacter_caecicola_DSM_22242__.RAST.CDS.416, Parvibacter_caecicola_DSM_22242__.RAST.CDS.12, Parvibacter_caecicola_DSM_22242__.RAST.CDS.1213, Parvibacter_caecicola_DSM_22242__.RAST.CDS.1918, Parvibacter_caecicola_DSM_22242__.RAST.CDS.1307, Parvibacter_caecicola_DSM_22242__.RAST.CDS.1777, Parvibacter_caecicola_DSM_22242__.RAST.CDS.1297

Subsystem: Transport, extracellular